# Naphthalene degradation - Herbaspirillum hiltneri
KEGG pathway hht00626
Organism: Herbaspirillum hiltneri (Prokaryotes > Bacteria > Betaproteobacteria > Herbaspirillum)
Projected from a reference pathway through KEGG orthologs, so not all of it need apply to this organism.
Class: Metabolism > Xenobiotics biodegradation and metabolism

[Reactions]
1-Hydroxymethylnaphthalene => 1-Naphthaldehyde. 1-Hydroxymethylnaphthalene + NAD+ <=> 1-Naphthaldehyde + NADH + H+ (R06917, EC 1.1.1.1). Catalysed by S-(hydroxymethyl)glutathione dehydrogenase / alcohol dehydrogenase: F506_15950; alcohol dehydrogenase, propanol-preferring: F506_13000.
(2-Naphthyl)methanol => 2-Naphthaldehyde. (2-Naphthyl)methanol + NAD+ <=> 2-Naphthaldehyde + NADH + H+ (R06927, EC 1.1.1.1). Catalysed by S-(hydroxymethyl)glutathione dehydrogenase / alcohol dehydrogenase: F506_15950; alcohol dehydrogenase, propanol-preferring: F506_13000.

[Compounds on the reference map, across all species]
Catechol; Succinyl-CoA; 2,5-Dihydroxybenzoate; Salicylate; Naphthalene; (2-Naphthyl)methanol; 2,3-Dihydroxytoluene; Naphthalene-1,2-diol; 1-Hydroxy-2-naphthoate; cis-1,2-Dihydronaphthalene-1,2-diol; Salicylaldehyde; trans-o-Hydroxybenzylidenepyruvate; 2-Hydroxychromene-2-carboxylate; 4-Methylcatechol; 1-Methylnaphthalene; cis-1,2-Dihydroxy-1,2-dihydro-8-methylnaphthalene; 1,2-Dihydroxy-8-methylnaphthalene; 2-Hydroxy-8-methylchromene-2-carboxylate; 2-Hydroxy-3-methylbenzalpyruvate; 3-Methylsalicylaldehyde; 3-Methylsalicylate; 1-Hydroxymethylnaphthalene; 1-Naphthaldehyde; 1-Naphthoic acid; cis-1,2-Dihydroxy-1,2-dihydro-8-carboxynaphthalene; 1,2-Dihydroxy-8-carboxynaphthalene; 2-Carboxy-2-hydroxy-8-carboxychromene; 2-Hydroxy-3-carboxybenzalpyruvate; 3-Formylsalicylic acid; 2-Hydroxyisophthalic acid; 2-Methylnaphthalene; 2-Naphthaldehyde; 4-Formylsalicylic acid; 2-Naphthoic acid; cis-1,2-Dihydroxy-1,2-dihydro-7-methylnaphthalene; 4-Methylsalicylate; cis-1,2-Dihydroxy-1,2-dihydro-7-hydroxymethylnaphthalene; 1,2-Dihydroxy-7-hydroxymethylnaphthalene; 2-Hydroxy-7-hydroxymethylchromene-2-carboxylate; 2-Hydroxy-4-hydroxymethylbenzalpyruvate; 4-Hydroxymethylsalicylaldehyde; 4-Hydroxymethylsalicylate; 4-Hydroxymethylcatechol; 5,6,7,8-Tetrahydro-2-naphthoic acid; cis-2-Carboxycyclohexyl-acetic acid; Decahydro-2-naphthoic acid; Tetralin; 2-Naphtylmethylsuccinic acid; Naphthyl-2-methyl-succinyl-CoA; Naphthyl-2-methylene-succinyl-CoA; Naphthyl-2-hydroxymethyl-succinyl CoA; Naphthyl-2-oxomethyl-succinyl-CoA; 2-Naphthoyl-CoA; 1,6-Naphthalenedisulfonic acid; 2,6-Naphthalenedisulfonic acid; 1,2-Dihydroxynaphthalene-6-sulfonate; (Z)-4-(2-Hydroxy-5-sulfonatophenyl)-2-oxo-3-butenoate; 5-Sulfosalicylate; 1-Naphthalenesulfonic acid; 2-Naphthalenesulfonic acid

[Related pathways]
Tyrosine metabolism; Benzoate degradation; Xylene degradation
